A KEGG organism pathway
Organism: Lactococcus garvieae Lg2 (Prokaryotes > Bacteria > Bacilli > Lactococcus)
Genes are placed on KEGG's reference pathway by orthology. The organism may not use every step.

[Genes]
  LCGL_0930: conserved hypothetical protein [K24915]
  LCGL_1520: beta-N-acetylhexosaminidase [K12373; EC 3.2.1.52]
  LCGL_0724: asparaginase [K01444; EC 3.5.1.26]

Name of this pathway: Lysosome - Lactococcus garvieae Lg2
KEGG pathway lgv04142
Class: Cellular Processes > Transport and catabolism
